Organism: Thermus thermophilus HB8. Proteins placed by automatic annotation (unreviewed entries).

Sub-pathway: dUMP from dCTP (dUTP route)
Step 1 of 2: dCTP deaminase (EC 3.5.4.13). Genes: dcd (TTHA0130, Q5SM13)
  dCTP + H2O + H(+) = dUTP + NH4(+) [RHEA:22680]

Pathway: dUMP biosynthesis (pyrimidine metabolism) in Thermus thermophilus HB8.
